Organism: Cardamine hirsuta
Source: MapMan bin assignment (PLAZA 5.0)

Genes assigned to this bin (2):
- CARHR066690
- CARHR280550

MapMan bin: Cell cycle organisation > DNA replication > elongation > DNA polymerase alpha complex > catalytic component POLA1
Identifier: 13.2.3.1.1
Parent bin: Cell cycle organisation > DNA replication > elongation > DNA polymerase alpha complex
